Wnt signaling and pluripotency
Mus musculus pathway, WikiPathways WP399
This pathway was inferred from Homo sapiens pathway WP399.gpml (WP399_r137743) with a 98.0% conversion rate.
Classified as: Wnt signaling pathway; Wnt signaling, canonical pathway; pluripotent stem cell

This pathway was adapted from several resources and is designed to provide a theoretical framework to examine Wnt signaling and interacting components in the context of embryonic stem-cell pluripotency and self-renewal. 
A central organizing theme of this pathway is known drug targets that promote self-renewal or pluripotency (BIO and IQ-1) 
and implicated upstream regulators of the core pluripotency transcriptional components (e.g. Nanog).  It is unclear whether all the depicted components participate in this pathway in human embryonic stem cells. 
Interactions and object/gene groups for the pathway exist for the majority of components.

Proteins on this pathway have targeted assays available via the CPTAC Assay Portal.

Steps of the pathway (the order is not curated; it follows the arrows of the diagram):
1. Lrrk2 stimulates Map2k4 (PMID 22539006)
2. Map2k4 stimulates (Mapk10, Mapk9)
3. (Mapk10, Mapk9) stimulates [Apoptosis]
4. (Wnt3a, Wnt10b, Wnt2b, Wnt16, Wnt2, Wnt9b, Wnt5a, Wnt1, Wnt6, Wnt11, Wnt3, Wnt7a, Wnt4, Wnt10a, Wnt7b, Wnt5b) leads to (Fzd8, Fzd10, Fzd2, Fzd4, Fzd9, Fzd6, Fzd7, Fzd3, Fzd5, Fzd1)
5. (Fzd8, Fzd10, Fzd2, Fzd4, Fzd9, Fzd6, Fzd7, Fzd3, Fzd5, Fzd1) leads to Prkci:Prkca:Prkcq:Prkcb:Prkd1:Prkcz:Prkcg:Prkce:Prkch:Prkcd complex (dashed line)
6. (Fzd8, Fzd10, Fzd2, Fzd4, Fzd9, Fzd6, Fzd7, Fzd3, Fzd5, Fzd1) leads to (Dvl2, Dvl1, Dvl3) (dashed line)
7. (Dvl2, Dvl1, Dvl3) leads to Cytoskeleton (dashed line)
8. (Dvl2, Dvl1, Dvl3) stimulates Racgap1:Rhoa complex
9. (Dvl2, Dvl1, Dvl3) leads to (Ppp2r5e, Ppp2r5c) (dashed line)
10. (Dvl2, Dvl1, Dvl3) leads to Peg12 (dashed line)
11. (Dvl2, Dvl1, Dvl3) inhibits (Axin2, Axin1)
12. Racgap1:Rhoa complex stimulates (Mapk10, Mapk9)
13. (Ppp2r5e, Ppp2r5c) inhibits (Axin2, Axin1)
14. (Axin2, Axin1) <-> Apc:Gsk3b complex (inhibited by Peg12)
15. (Lrp6, Ldlr, Lrp5) leads to (Dvl2, Dvl1, Dvl3) (dashed line)
16. BIO inhibits Apc:Gsk3b complex
17. Csnk1e leads to (Axin2, Axin1) (dashed line)
18. Map3k7 leads to Nlk {P}
19. Nlk {P} inhibits Tcf7:Tcf7l2:Lef1:Tcf7l1 complex
20. Tcf7:Tcf7l2:Lef1:Tcf7l1 complex inhibits Nanog (this step inhibits Esrrb)
21. Fbxw2:Pafah1b1 complex leads to Ctnnb1 {P}
22. Ctnnb1 {P} leads to Ctnnb1 {Ub}
23. Ctnnb1 {Ub} leads to [26S proteasome degradation]
24. Ctnnb1 leads to Ctnnb1 {P} (with Apc:Gsk3b complex)
25. Ctnnb1 leads to Tcf7:Tcf7l2:Lef1:Tcf7l1 complex
26. (Ctbp1, Groucho, Ctbp2) inhibits Tcf7:Tcf7l2:Lef1:Tcf7l1 complex
27. Trp53 inhibits Nanog
28. Foxd3 leads to Nanog
29. Ctnnd1 inhibits Zbtb33
30. Zbtb33 inhibits Mmp7:Jun:Plau:Ppard (1810013A23Rik):Myc:Ccnd1:Fosl1:Ccnd3:Cd44:Ccnd2 complex
31. Zbtb33 leads to Wnt11
32. Mmp7:Jun:Plau:Ppard (1810013A23Rik):Myc:Ccnd1:Fosl1:Ccnd3:Cd44:Ccnd2 complex leads to Differentiation
33. Esrrb leads to Pou5f1 (PMID 18957414)
34. Sox2:Pou5f1 complex -- Nanog
35. Sox2:Pou5f1 complex leads to Nanog
36. Sox2:Pou5f1 complex leads to Pluripotency
37. Crebbp -- Tcf7:Tcf7l2:Lef1:Tcf7l1 complex
38. Crebbp leads to Sox2
39. Ep300 -- Tcf7:Tcf7l2:Lef1:Tcf7l1 complex (also taking part, side not shown in the drawing: Nfya)
40. Ep300 leads to Mmp7:Jun:Plau:Ppard (1810013A23Rik):Myc:Ccnd1:Fosl1:Ccnd3:Cd44:Ccnd2 complex
41. IQ-1 inhibits Ppp2r3a
42. beta-catenin; Tcf/Lef-1 (Ep300) leads to Tcf/Lef-1; beta-catenin (Crebbp)
43. Tcf/Lef-1; beta-catenin (Crebbp) leads to beta-catenin; Tcf/Lef-1 (Ep300)

Also drawn, without a connecting line: (Nkd1, Nkd2)

Gene products (100): Fzd8, Apc, Ctbp1, Mmp7, Dvl2, Ctnnb1, Wnt3a, Jun, Fzd10, Nfya, Prkci, Esrrb, Wnt10b, Plau, Wnt2b, Crebbp, Ppp2ca, Ppp2cb, Tcf7, Tcf7l2, Prkca, Lef1, Sox2, Zbtb33, Racgap1, Mapk10, Fzd2, Wnt16, Wnt2, Wnt9b, Wnt5a, Ppp2r1a, Tcf7l1, 1810013A23Rik, Ep300, Prkcq, Fbxw2, Nlk, Ppm1j, Wnt1, Prkcb, Prkd1, Foxd3, Myc, Wnt6, Dvl1, Pafah1b1, Map2k4, Wnt11, Trp53, Ccnd1, Wnt3, Ppp2r2b, Mapk9, Pou5f1, Wnt7a, Ctbp2, Ppp2r1b, Ppp2r5e, Prkcz, Lrp6, Fzd4, Dvl3, Prkcg, Fosl1, Axin2, Fzd9, Rhoa, Fzd6, Nkd1, Fzd7, Nkd2, Peg12, Axin1, Nanog, Ppp2r5c, Gsk3b, Wnt4, Ppp2r2a, Csnk1e, Ppp2r2c, Fzd3, Ctnnd1, Wnt10a, Ldlr, Map3k7, Prkce, Fzd5, Ccnd3, Ppp2r3a, Prkch, Cd44, Wnt7b, Wnt5b, Fzd1, Prkcd, Ptpa, Lrp5, Ccnd2, Lrrk2

Small molecules: IQ-1 (CAS 331001-62-8), BIO (PubChem-compound 5287844)

Linked pathways: 26S proteasome degradation; Apoptosis
Diagram labels: Protein kinase C; Wnt receptors; Frizzled ligands; Recruitment to unknown ubiquitin conjugating enzyme; Stabilized beta-catenin; Phosphorylated beta-catenin; Ubiquitin Tagged beta-catenin; Nucleus; PP2A
Notes on components:
- Wnt11: Non-canonical Wnt signaling enhances differentiation of human circulating progenitor cells to cardiomyogenic cells. PMID: 15701629
Literature for components:
- IQ-1: PMID 17372190
- BIO: PMID 16881513
References:
- Miyabayashi T et al. (2007) Wnt/beta-catenin/CBP signaling maintains long-term murine embryonic stem cell pluripotency. Proc Natl Acad Sci U S A. PMID 17372190
- Zhang X et al. . PMID 18957414
- Kegg version of this pathway http://www.genome.jp/kegg/pathway/hsa/hsa04310.html. KEGG Pathway hsa04310
- Yi F et al. (2008) Tcf3 functions as a steady-state limiter of transcriptional programs of mouse embryonic stem cell self-renewal. Stem Cells. PMID 18483421
- Sato N et al. (2006) Manipulation of self-renewal in human embryonic stem cells through a novel pharmacological GSK-3 inhibitor. Methods Mol Biol. PMID 16881513
- Chen CY et al. (2012) (G2019S) LRRK2 activates MKK4-JNK pathway and causes degeneration of SN dopaminergic neurons in a transgenic mouse model of PD. Cell Death Differ. PMID 22539006